Organism: Thauera propionica. Proteins placed by automatic annotation (unreviewed entries).

Member: cytochrome-c oxidase (EC 7.1.1.9). Genes: ccoN (CGK74_10690, A0A235EXC0), ctaD (CGK74_01655, A0A235F2R2)
  4 Fe(II)-[cytochrome c] + O2 + 8 H(+)(in) = 4 Fe(III)-[cytochrome c] + 2 H2O + 4 H(+)(out) [RHEA:11436]
Other members. Genes: ccoP (CGK74_10705, A0A235EZ45)

Pathway: oxidative phosphorylation (energy metabolism) in Thauera propionica.
